Organism: Thiocapsa marina 5811. Proteins placed by automatic annotation (unreviewed entries).

Member: UDP-N-acetylmuramate L-alanyl-gamma-D-glutamyl-meso-2,6-diaminoheptanedioate ligase (EC 6.3.2.45). Genes: mpl (ThimaDRAFT_2325, F9UBM3)
  UDP-N-acetyl-alpha-D-muramate + L-alanyl-gamma-D-glutamyl-meso-2,6-diaminopimelate + ATP = UDP-N-acetyl-alpha-D-muramoyl-L-alanyl-gamma-D-glutamyl-meso-2,6-diaminopimelate + ADP + phosphate + H(+) [RHEA:29563]
Other members. Genes: nagZ (ThimaDRAFT_3952, F9UG99)

Pathway: peptidoglycan recycling (cell wall biogenesis) in Thiocapsa marina 5811.
